5-methoxycarbonylmethyl-2-thiouridine-tRNA biosynthesis in Lachancea dasiensis

Class: tRNA modification. Proteins placed by automatic annotation (unreviewed entries).

Member: tRNA carboxymethyluridine synthase (EC 2.3.1.311). Genes: LADA_0D04148G (A0A1G4J504)
  uridine(34) in tRNA + acetyl-CoA + S-adenosyl-L-methionine + H2O = 5-(carboxymethyl)uridine(34) in tRNA + 5'-deoxyadenosine + L-methionine + CoA + 2 H(+) [RHEA:61020]
Other members. Genes: LADA_0B01222G (A0A1G4IRW0), LADA_0B01926G (A0A1G4IRY6), UBA4 (LADA_0B03136G, A0A1G4ISY8), LADA_0D03730G (A0A1G4J549), NCS2 (LADA_0D08526G, A0A1G4J7G2), LADA_0E12288G (A0A1G4JF10), URM1 (LADA_0E12948G, A0A1G4JFX7), LADA_0F09824G (A0A1G4JLM1), NCS6 (LADA_0G15258G, A0A1G4JWA4)
